# Pentose phosphate pathway - Paenibacillus kyungheensis
KEGG pathway pka00030
Organism: Paenibacillus kyungheensis (Prokaryotes > Bacteria > Bacilli > Paenibacillus)
Genes are placed on KEGG's reference pathway by orthology. The organism may not use every step.
Only part of this genome's gene assignments is listed here.
Class: Metabolism > Carbohydrate metabolism

The pentose phosphate pathway is a process of glucose turnover that produces NADPH as reducing equivalents and pentoses as essential parts of nucleotides. There are two different phases in the pathway. One is irreversible oxidative phase in which glucose-6P is converted to ribulose-5P by oxidative decarboxylation, and NADPH is generated. The other is reversible non-oxidative phase in which phosphorylated sugars are interconverted to generate xylulose-5P, ribulose-5P, and ribose-5P. Phosphoribosyl pyrophosphate (PRPP) formed from ribose-5P is an activated compound used in the biosynthesis of histidine and purine/pyrimidine nucleotides. This pathway map also shows the Entner-Doudoroff pathway where 6-P-gluconate is dehydrated and then cleaved into pyruvate and glyceraldehyde-3P.

## Pentose phosphate pathway (Pentose phosphate cycle) (module M00004, complete in this genome)
1. beta-D-Glucose 6-phosphate => D-Glucono-1,5-lactone 6-phosphate. beta-D-Glucose 6-phosphate + NADP+ <=> D-Glucono-1,5-lactone 6-phosphate + NADPH + H+ (R02736, EC 1.1.1.363, 1.1.1.49). Catalysed by glucose-6-phosphate 1-dehydrogenase: zwf (PQ456_02000), zwf (PQ456_18210). Alternatively: beta-D-Glucose 6-phosphate + NAD+ <=> D-Glucono-1,5-lactone 6-phosphate + NADH + H+ (R10907, EC 1.1.1.363). Catalysed by glucose-6-phosphate 1-dehydrogenase: zwf.
2. D-Glucono-1,5-lactone 6-phosphate => 6-Phospho-D-gluconate. D-Glucono-1,5-lactone 6-phosphate + H2O <=> 6-Phospho-D-gluconate (R02035, EC 3.1.1.31). Catalysed by 6-phosphogluconolactonase: PQ456_02130, PQ456_09325.
3. 6-Phospho-D-gluconate => D-Ribulose 5-phosphate. 6-Phospho-D-gluconate + NADP+ <=> D-Ribulose 5-phosphate + CO2 + NADPH + H+ (R01528, EC 1.1.1.44). Catalysed by 6-phosphogluconate dehydrogenase: gnd (PQ456_02005), gndA (PQ456_15125). Alternatively: 6-Phospho-D-gluconate + NAD+ <=> D-Ribulose 5-phosphate + CO2 + NADH + H+ (R10221, EC 1.1.1.343). Catalysed by 6-phosphogluconate dehydrogenase: gnd, gndA.
4. D-Ribulose 5-phosphate <=> D-Xylulose 5-phosphate (R01529, EC 5.1.3.1). Catalysed by ribulose-phosphate 3-epimerase: rpe (PQ456_14895).
5. From the product of step 3: D-Ribulose 5-phosphate <=> D-Ribose 5-phosphate. D-Ribose 5-phosphate <=> D-Ribulose 5-phosphate (R01056, EC 5.3.1.6). Catalysed by ribose 5-phosphate isomerase A: rpiA (PQ456_08300).
6. D-Ribose 5-phosphate + D-Xylulose 5-phosphate <=> Sedoheptulose 7-phosphate + D-Glyceraldehyde 3-phosphate. Sedoheptulose 7-phosphate + D-Glyceraldehyde 3-phosphate <=> D-Ribose 5-phosphate + D-Xylulose 5-phosphate (R01641, EC 2.2.1.1). Catalysed by transketolase: tkt (PQ456_06050).
7. Sedoheptulose 7-phosphate + D-Glyceraldehyde 3-phosphate <=> D-Erythrose 4-phosphate + D-Fructose 6-phosphate (R08575, EC 2.2.1.2). Catalysed by transaldolase: fsa (PQ456_08255).
8. D-Erythrose 4-phosphate + D-Xylulose 5-phosphate <=> D-Fructose 6-phosphate + D-Glyceraldehyde 3-phosphate. D-Fructose 6-phosphate + D-Glyceraldehyde 3-phosphate <=> D-Erythrose 4-phosphate + D-Xylulose 5-phosphate (R01067, EC 2.2.1.1). Catalysed by transketolase: tkt.
9. D-Fructose 6-phosphate <=> alpha-D-Glucose 6-phosphate. alpha-D-Glucose 6-phosphate <=> D-Fructose 6-phosphate (R13199, EC 5.3.1.9). Catalysed by glucose-6-phosphate isomerase: PQ456_06065.
10. alpha-D-Glucose 6-phosphate <=> beta-D-Glucose 6-phosphate (R02739, EC 5.3.1.9). Catalysed by glucose-6-phosphate isomerase: PQ456_06065.

## Formaldehyde assimilation, ribulose monophosphate pathway (module M00345, complete in this genome)
1. D-Ribulose 5-phosphate + Formaldehyde <=> D-arabino-Hex-3-ulose 6-phosphate (R05338, EC 4.1.2.43). Catalysed by 3-hexulose-6-phosphate synthase: PQ456_03510, hxlA (PQ456_14780).
2. D-arabino-Hex-3-ulose 6-phosphate <=> D-Fructose 6-phosphate (R05339, EC 5.3.1.27). Catalysed by 6-phospho-3-hexuloisomerase: hxlB (PQ456_03515), hxlB (PQ456_14785).
3. D-Fructose 6-phosphate => D-Fructose 1,6-bisphosphate. ATP + D-Fructose 6-phosphate <=> ADP + D-Fructose 1,6-bisphosphate (R00756, EC 2.7.1.11). Catalysed by 6-phosphofructokinase 1: pfkA (PQ456_07750).
4. D-Fructose 1,6-bisphosphate <=> D-Glyceraldehyde 3-phosphate. D-Fructose 1,6-bisphosphate <=> Glycerone phosphate + D-Glyceraldehyde 3-phosphate (R01068, EC 4.1.2.13). Catalysed by fructose-bisphosphate aldolase, class II: fba (PQ456_00485), PQ456_22575.

## Further reactions
2-Dehydro-3-deoxy-6-phospho-D-gluconate <=> D-Glyceraldehyde 3-phosphate + Pyruvate (R05605, EC 4.1.2.14). Catalysed by 2-dehydro-3-deoxyphosphogluconate aldolase / (4S)-4-hydroxy-2-oxoglutarate aldolase: PQ456_16815.
D-Ribose 5-phosphate <=> 5-Phospho-alpha-D-ribose 1-diphosphate. ATP + D-Ribose 5-phosphate <=> AMP + 5-Phospho-alpha-D-ribose 1-diphosphate (R01049, EC 2.7.6.1). Catalysed by ribose-phosphate pyrophosphokinase: PQ456_00160, PQ456_00680.
2-Dehydro-3-deoxy-D-gluconate => 2-Dehydro-3-deoxy-6-phospho-D-gluconate. ATP + 2-Dehydro-3-deoxy-D-gluconate <=> ADP + 2-Dehydro-3-deoxy-6-phospho-D-gluconate (R01541, EC 2.7.1.45). Catalysed by 2-dehydro-3-deoxygluconokinase: PQ456_03500, PQ456_16820.
D-Fructose 1,6-bisphosphate => D-Fructose 6-phosphate. D-Fructose 1,6-bisphosphate + H2O <=> D-Fructose 6-phosphate + Orthophosphate (R00762, EC 3.1.3.11). Catalysed by fructose-1,6-bisphosphatase II: glpX (PQ456_11810).
alpha-D-Glucose 6-phosphate <=> beta-D-Fructose 6-phosphate (R02740, EC 5.3.1.9). Catalysed by glucose-6-phosphate isomerase: PQ456_06065.
D-Gluconic acid => 6-Phospho-D-gluconate. ATP + D-Gluconic acid <=> ADP + 6-Phospho-D-gluconate (R01737, EC 2.7.1.12). Catalysed by gluconokinase: gntK (PQ456_16650).
D-Ribose <=> D-Ribose 5-phosphate. ATP + D-Ribose <=> ADP + D-Ribose 5-phosphate (R01051, EC 2.7.1.15). Catalysed by ribokinase: rbsK (PQ456_12440).
alpha-D-Ribose 1-phosphate <=> D-Ribose 5-phosphate (R01057, EC 5.4.2.2, 5.4.2.7). Catalysed by phosphoglucomutase: PQ456_19950; phosphopentomutase: PQ456_14340, deoB (PQ456_16500).
beta-D-Glucose <=> D-Glucono-1,5-lactone. beta-D-Glucose + NAD+ <=> D-Glucono-1,5-lactone + NADH + H+ (R01520, EC 1.1.1.47). Catalysed by glucose 1-dehydrogenase: PQ456_18675.
beta-D-Glucose <=> D-Glucono-1,5-lactone. beta-D-Glucose + NADP+ <=> D-Glucono-1,5-lactone + NADPH + H+ (R01521, EC 1.1.1.47). Catalysed by glucose 1-dehydrogenase: PQ456_18675.
2-Deoxy-D-ribose 1-phosphate <=> 2-Deoxy-D-ribose 5-phosphate (R02749, EC 5.4.2.7). Catalysed by phosphopentomutase: PQ456_14340, deoB.
2-Deoxy-D-ribose 5-phosphate <=> D-Glyceraldehyde 3-phosphate. 2-Deoxy-D-ribose 5-phosphate <=> D-Glyceraldehyde 3-phosphate + Acetaldehyde (R01066, EC 4.1.2.4). Catalysed by deoxyribose-phosphate aldolase: deoC (PQ456_16515).
Deoxyribose <=> 2-Deoxy-D-ribose 5-phosphate. 2-Deoxy-D-ribose 5-phosphate + ADP <=> Deoxyribose + ATP (R02750, EC 2.7.1.15). Catalysed by ribokinase: rbsK.

## Modules complete in this genome
Formaldehyde assimilation, ribulose monophosphate pathway (M00345)
Pentose phosphate pathway (Pentose phosphate cycle) (M00004)
PRPP biosynthesis, ribose-5P => PRPP (M00005)
Pentose phosphate pathway, oxidative phase, glucose-6P => ribulose-5P (M00006)
Pentose phosphate pathway, non-oxidative phase, fructose-6P => ribose-5P (M00007)
Galacturonate degradation, bacteria, galacturonate => pyruvate + glyceraldehyde-3P (M00631)
Pentose phosphate pathway, archaea, fructose-6P => ribose-5P (M00580)
